Organism: Desulfonatronum thiosulfatophilum. Proteins placed by automatic annotation (unreviewed entries).

Sub-pathway: GDP-L-fucose from GDP-alpha-D-mannose
Step 2 of 2: GDP-L-fucose synthase (EC 1.1.1.271). Genes: fcl (SAMN05660653_00855, A0A1G6BAY3)
  GDP-beta-L-fucose + NADP(+) = GDP-4-dehydro-alpha-D-rhamnose + NADPH + H(+) [RHEA:18885]

Pathway: GDP-L-fucose biosynthesis via de novo pathway (nucleotide-sugar biosynthesis) in Desulfonatronum thiosulfatophilum.
